Protein biosynthesis > ribosome biogenesis > small ribosomal subunit (SSU) > SSU proteome > component RPS24
Punica granatum, MapMan bin assignment (PLAZA 5.0)

Identifier: 17.1.3.1.25
Parent bin: Protein biosynthesis > ribosome biogenesis > small ribosomal subunit (SSU) > SSU proteome

Genes assigned to this bin (2):
- PGR004G0992
- PGR083G1546
